Organism: Eutrema salsugineum
Source: EsalsugineumCyc enzyme list, placed on PMN pathways by enzyme name (computationally predicted pathway/genome database)

Steps:
1. a [glycerolipid]-palmitate + dioxygen + 2 reduced ferredoxin [iron-sulfur] cluster + 2 H+ => a [glycerolipid]-(7Z)-hexadecenoate + 2 H2O + 2 oxidized ferredoxin [iron-sulfur] cluster (EC 1.14.19.42)
   enzyme: palmitoyl-lipid 7-desaturase, encoded by THHALV10020955M.G, THHALV10021971M.G
2. a [glycerolipid]-(7Z)-hexadecenoate + 2 reduced ferredoxin [iron-sulfur] cluster + dioxygen + 2 H+ => a [glycerolipid]-(7Z,10Z)-hexadecadienoate + 2 oxidized ferredoxin [iron-sulfur] cluster + 2 H2O (EC 1.14.19.23)
   no enzyme is linked to this step in the database
3. a [glycerolipid]-(7Z,10Z)-hexadecadienoate + dioxygen + 2 reduced ferredoxin [iron-sulfur] cluster + 2 H+ => a [glycerolipid]-(7Z,10Z,13Z)-hexadecatrienoate + 2 H2O + 2 oxidized ferredoxin [iron-sulfur] cluster (EC 1.14.19.35)
   enzyme: (7Z,10Z)-hexadecadienoyl-lipid 13-desaturase, encoded by THHALV10013625M.G, THHALV10020755M.G

Genes (4): THHALV10020955M.G, THHALV10021971M.G, THHALV10013625M.G, THHALV10020755M.G

Pathway name: (7Z,10Z,13Z)-hexadecatrienoate biosynthesis

Identifier: PWY-7590
Pathway class: Polyunsaturated Fatty Acid Biosynthesis
Evidence in the reference record: computational

Summary (from the reference record of this pathway):
Plants that accumulate (7Z,10Z,13Z)-hexadeca-7,10,13-trienoate are termed 16:3 plants and include Brassica napus (rape), Spinacia oleracea (spinach), and Arabidopsis thaliana. In these plants, (7Z,10Z,13Z)-hexadeca-7,10,13-trienoate is the second-most-abundant fatty acid after α-linolenate, and can comprise up to 30% of the total fatty acid [PMID 3741384]. This polyunsaturated fatty acid is confined to the sn-2 position of monogalactosyldiacylglycerol (MGDG) and is a functional component of thylakoid membranes. (7Z,10Z,13Z)-Hexadecatrienoate is produced from palmitate which is incorporated into the lipid in a three-step desaturation pathway. The three desaturation reactions are catalyzed sequentially by ADS3, FAD6 [PMID 15377388], and FAD7 [PMID 8226956] or FAD8 [PMID 12232435].
